Pyridoxine 5'-phosphate biosynthesis in Leptonychotes weddellii

Class: Cofactor biosynthesis. Proteins placed by automatic annotation (unreviewed entries).

Sub-pathway: pyridoxine 5'-phosphate from D-erythrose 4-phosphate
Step 3 of 5: phosphoserine transaminase (EC 2.6.1.52). Genes: LOC102731754 (A0A2U3XHN7), LOC102730037 (A0A2U3XYR1)
  O-phospho-L-serine + 2-oxoglutarate = 3-phosphooxypyruvate + L-glutamate [RHEA:14329]
